Organism: Halosimplex carlsbadense 2-9-1. Proteins placed by automatic annotation (unreviewed entries).

Member: diphthine synthase (EC 2.1.1.98). Genes: dphB (C475_17553, M0CGG1)
  2-[(3S)-amino-3-carboxypropyl]-L-histidyl-[translation elongation factor 2] + 3 S-adenosyl-L-methionine = diphthine-[translation elongation factor 2] + 3 S-adenosyl-L-homocysteine + 3 H(+) [RHEA:36415]
Member: 2-(3-amino-3-carboxypropyl)histidine synthase (EC 2.5.1.108). Genes: C475_12487 (M0CP37)
  L-histidyl-[translation elongation factor 2] + S-adenosyl-L-methionine = 2-[(3S)-amino-3-carboxypropyl]-L-histidyl-[translation elongation factor 2] + S-methyl-5'-thioadenosine + H(+) [RHEA:36783]

Pathway: peptidyl-diphthamide biosynthesis (protein modification) in Halosimplex carlsbadense 2-9-1.
